L-cysteine biosynthesis in Desulfovibrio subterraneus

Class: Amino-acid biosynthesis. Proteins placed by automatic annotation (unreviewed entries).

Sub-pathway: L-cysteine from L-serine
Step 2 of 2: cysteine synthase (EC 2.5.1.47). Genes: cysK (DSM101010T_05200, A0A7J0BGC3)
  O-acetyl-L-serine + hydrogen sulfide = L-cysteine + acetate [RHEA:14829]
